Cell cycle organisation > mitosis and meiosis > meiotic recombination > meiotic double strand break initiation > accessory protein (PRD2/MEI4)
Helianthus annuus, MapMan bin assignment (PLAZA 5.0)

Identifier: 13.3.5.2.3
Parent bin: Cell cycle organisation > mitosis and meiosis > meiotic recombination > meiotic double strand break initiation

Genes assigned to this bin (2):
- HanXRQChr16g0520451
- HanXRQChr16g0520471
